Histidine metabolism in Desulfosporosinus meridiei DSM 13257
Subsystem of EMBL GEMs Desulfosporosinus meridiei DSM 13257, a genome-scale metabolic model of Desulfosporosinus meridiei DSM 13257. It holds 13 reactions and 14 genes.
The model file names no subsystems; reactions are grouped by the subsystem or pathway that their identifiers have in BiGG, VMH, KEGG or MetaCyc, so a group may be only a fragment of its pathway.

1. N-Formyl-L-glutamate amidohydrolase (NFORGLUAH), EC 3.5.1.68
   H2O + N-Formyl-L-glutamate => Formate + L-Glutamate + 2 H+  (cytosol)

2. Histidinol-phosphate transaminase (HSTPT), EC 2.6.1.9
   L-Glutamate + 3-(Imidazol-4-yl)-2-oxopropyl phosphate => 2-Oxoglutarate + L-Histidinol phosphate  (cytosol)
   Genes: WP_014901716.1

3. Histidinol-phosphatase (HISTP), EC 3.1.3.15
   H2O + L-Histidinol phosphate => L-Histidinol + Phosphate  (cytosol)
   Genes: WP_014901717.1 or WP_014904262.1

4. Histidinol dehydrogenase (HISTD), EC 1.1.1.23
   H2O + L-Histidinol + 2 NAD+ => 3 H+ + L-Histidine + 2 NADH  (cytosol)
   Genes: WP_014901715.1

5. Histidase r (HISDr), EC 4.3.1.3
   L-Histidine => Ammonium + Urocanate  (cytosol)
   Genes: WP_014902439.1

6. Urocanase (URCN), EC 4.2.1.49
   H2O + Urocanate => 4-Imidazolone-5-propanoate  (cytosol)
   Genes: WP_014904785.1

7. Imidazolonepropionase (IZPN), EC 3.5.2.7
   H2O + 4-Imidazolone-5-propanoate => H+ + N-Formimidoyl-L-glutamate  (cytosol)
   Genes: WP_014901657.1 or WP_014904783.1

8. 1-(5-phosphoribosyl)-5-[(5-phosphoribosylamino)methylideneamino)imidazole-4-carboxamide isomerase (PRMICI), EC 5.3.1.16
   1-(5-Phosphoribosyl)-5-[(5-phosphoribosylamino)methylideneamino]imidazole-4-carboxamide <=> 5-[(5-phospho-1-deoxyribulos-1-ylamino)methylideneamino]-1-(5-phosphoribosyl)imidazole-4-carboxamide  (cytosol)
   Genes: WP_042334255.1

9. Imidazole-glycerol-3-phosphate synthase (IG3PS), EC 4.1.3.-
   L-Glutamine + 5-[(5-phospho-1-deoxyribulos-1-ylamino)methylideneamino]-1-(5-phosphoribosyl)imidazole-4-carboxamide => 5-Amino-1-(5-Phospho-D-ribosyl)imidazole-4-carboxamide + D-erythro-1-(Imidazol-4-yl)glycerol 3-phosphate + L-Glutamate + H+  (cytosol)
   Genes: WP_014901720.1 or (WP_014901718.1 and WP_014901720.1)

10. Imidazoleglycerol-phosphate dehydratase (IGPDH), EC 4.2.1.19
   D-erythro-1-(Imidazol-4-yl)glycerol 3-phosphate => H2O + 3-(Imidazol-4-yl)-2-oxopropyl phosphate  (cytosol)
   Genes: WP_014901717.1

11. Phosphoribosylpyrophosphate synthetase (PRPPS), EC 2.7.6.1
   ATP + Alpha-D-Ribose 5-phosphate <=> AMP + H+ + 5-Phospho-alpha-D-ribose 1-diphosphate  (cytosol)
   Genes: WP_014901088.1

12. ATP phosphoribosyltransferase (ATPPRT), EC 2.4.2.17
   ATP + 5-Phospho-alpha-D-ribose 1-diphosphate => Diphosphate + 1-(5-Phosphoribosyl)-ATP  (cytosol)
   Genes: WP_014901714.1

13. Phosphoribosyl-ATP pyrophosphatase (PRATPP), EC 3.6.1.31
   H2O + 1-(5-Phosphoribosyl)-ATP => H+ + Diphosphate + 1-(5-Phosphoribosyl)-AMP  (cytosol)
   Genes: WP_014901721.1

Genes: WP_014901714.1, WP_014902439.1, WP_014901715.1, WP_014901717.1, WP_014904262.1, WP_014901716.1, WP_014901720.1, WP_014901718.1, WP_014901657.1, WP_014904783.1, WP_014901721.1, WP_042334255.1, WP_014901088.1, WP_014904785.1